Lus10007147.g targets
Linum usitatissimum, PlantRegMap

Method: promoter motif matches that lie in conserved elements or pass the FunTFBS conservation filter

Targets with a functional binding site (FunTFBS) (3):
Lus10014288.g, Lus10011079.g, Lus10018825.g
